A KEGG organism pathway
Organism: Mergibacter septicus (Prokaryotes > Bacteria > other Gammaproteobacteria > Mergibacter)
The steps and any description are KEGG's general ones. This genome's genes are matched to them by orthology.
Only part of this genome's gene assignments is listed here.

Reactions
Nitrate <=> Nitrite. Nitrite + Acceptor + H2O <=> Nitrate + Reduced acceptor (R00798, EC 1.7.99.-). Catalysed by nitrate reductase (cytochrome): CEP49_05280.
Nitrate => Nitrite. 2 Ferrocytochrome + Nitrate <=> 2 Ferricytochrome + Nitrite + H2O (R03071, EC 1.9.6.1). Catalysed by nitrate reductase (cytochrome): CEP49_05280.
Nitrite => Ammonia. Ammonia + 2 H2O + 6 Ferricytochrome c <=> Nitrite + 6 Ferrocytochrome c + 6 H+ (R05712, EC 1.7.2.2). Catalysed by nitrite reductase (cytochrome c-552): nrfA (CEP49_08605).
Carbamoyl phosphate => Carbamate. ATP + Carbamate <=> ADP + Carbamoyl phosphate (R01395, EC 2.7.2.2). Catalysed by carbamate kinase: CEP49_02500.
Ammonia => L-Glutamine. ATP + L-Glutamate + Ammonia <=> ADP + Orthophosphate + L-Glutamine (R00253, EC 6.3.1.2). Catalysed by glutamine synthetase: glnA (CEP49_04250).
L-Glutamate <=> Ammonia. L-Glutamate + NADP+ + H2O <=> 2-Oxoglutarate + Ammonia + NADPH + H+ (R00248, EC 1.4.1.13). Catalysed by glutamate synthase (NADPH) large chain: CEP49_02890; glutamate synthase (NADPH) small chain: CEP49_02885.
L-Glutamine => L-Glutamate. 2 L-Glutamate + NADP+ <=> L-Glutamine + 2-Oxoglutarate + NADPH + H+ (R00114, EC 1.4.1.13). Catalysed by glutamate synthase (NADPH) large chain: CEP49_02890; glutamate synthase (NADPH) small chain: CEP49_02885.
CO2 => HCO3-. HCO3- + H+ <=> CO2 + H2O (R10092, EC 4.2.1.1). Catalysed by carbonic anhydrase: CEP49_02860.

Name of this pathway: Nitrogen metabolism - Mergibacter septicus
KEGG pathway msep00910
Class: Metabolism > Energy metabolism
